Heme O biosynthesis in Posidoniimonas polymericola

Class: Porphyrin-containing compound metabolism. Proteins placed by automatic annotation (unreviewed entries).

Sub-pathway: heme O from protoheme
Step 1 of 1: heme o synthase (EC 2.5.1.141). Genes: ctaB2 (Pla123a_21720, A0A5C5YRE2)
  heme b + (2E,6E)-farnesyl diphosphate + H2O = Fe(II)-heme o + diphosphate [RHEA:28070]
